Virion - Herpesvirus - Loxodonta africana (African savanna elephant)
KEGG pathway lav03266
Organism: Loxodonta africana (African savanna elephant) (Eukaryotes > Animals > Mammals > Proboscidea)
Projected from a reference pathway through KEGG orthologs, so not all of it need apply to this organism.
Class: Genetic Information Processing > Information processing in viruses

Genes
IDE (100655439): insulin-degrading enzyme isoform X1 [K01408; EC 3.4.24.56]
TNFRSF14 (100674816): tumor necrosis factor receptor superfamily member 14 isoform X1 [K05152]
NECTIN1 (100659278): nectin-1 [K06081]
ITGA5 (100676951): integrin alpha-5 [K06484]
ITGB3 (100660405): integrin beta-3 isoform X1 [K06493]
NECTIN2 (100669354): LOW QUALITY PROTEIN: nectin-2 [K06531]
IGF2R (100664301): cation-independent mannose-6-phosphate receptor [K06564]
PILRA (100661502): paired immunoglobulin-like type 2 receptor [K15411]
